Path2Models BMID000000141799: Porphyrin and chlorophyll metabolism
Organism: Pan troglodytes
23 reactions and 34 genes.
The model assigns no subsystems; reactions are grouped by the KEGG pathway of their KEGG reaction, so a group may be only a fragment of its pathway. Arrows are two-way because the pipeline did not curate directions.

- H(+) + glycine + succinyl-CoA(5-) <-> CoA + CO(2) + 5-aminolevulinate in the intracellular. succinyl-CoA:glycine C-succinyltransferase (decarboxylating) (EC 2.3.1.37), encoded by ALAS1 or ALAS2.
- H(+) + 2 H2O + porphobilinogen(1-) <-> 2 5-aminolevulinate in the intracellular. 5-aminolevulinate hydro-lyase (adding 5-aminolevulinate and cyclizing; porphobilinogen-forming) (EC 4.2.1.24), encoded by ALAD.
- 2 H(+) + dioxygen + coproporphyrinogen III(4-) <-> 2 CO(2) + 2 H2O + protoporphyrinogen(2-) in the intracellular. Coproporphyrinogen:oxygen oxidoreductase(decarboxylating) (EC 1.3.3.3), encoded by CPOX.
- 4 H(+) + uroporphyrinogen III(8-) <-> 4 CO(2) + coproporphyrinogen III(4-) in the intracellular. Uroporphyrinogen-III carboxy-lyase (EC 4.1.1.37), encoded by UROD.
- 4 H(+) + uroporphyrinogen I <-> 4 CO(2) + coproporphyrinogen I in the intracellular. Uroporphyrinogen I carboxy-lyase (EC 4.1.1.37), encoded by UROD.
- 2 CO(2) + 2 5'-deoxyadenosine + protoporphyrinogen(2-) + 2 L-methionine zwitterion <-> 2 S-adenosyl-L-methionine + coproporphyrinogen III(4-) in the intracellular. coproporphyrinogen-III:S-adenosyl-L-methionine oxidoreductase(decarboxylating) (EC 1.3.99.22), encoded by CPOX.
- 3 hydrogen peroxide + Protoporphyrin <-> protoporphyrinogen(2-) + 3 dioxygen in the intracellular. protoporphyrinogen-IX:oxygen oxidoreductase (EC 1.3.3.4), encoded by PPOX.
- 4 H(+) + 4 Fe(2+) + dioxygen <-> 4 Fe(3+) + 2 H2O in the intracellular. Fe(II):oxygen oxidoreductase (EC 1.16.3.1), encoded by FTMT or FTH1 or FTL.
- Fe(3+) + 3 H2O + carbon monoxide(1+) + biliverdin(2-) + FAD + globin <-> FADH2 + 3 dioxygen + hemoglobin in the intracellular. Hemoglobin:oxygen oxidoreductase (alpha-methylene-oxydizing, hydroxylating) (EC 1.14.99.3), encoded by HMOX2 or HMOX1.
- Protoporphyrin + 3 Menaquinol <-> protoporphyrinogen(2-) + 3 Menaquinone in the intracellular. protoporphyrinogen IX:menaquinone oxidoreductase (EC 1.3.5.3), encoded by PPOX.
- H(+) + NADH(2-) + biliverdin(2-) <-> bilirubin(2-) + NAD(+) in the intracellular. Bilirubin:NAD+ oxidoreductase (EC 1.3.1.24), encoded by BLVRB or BLVRA.
- bilirubin(2-) + 2 UDP-alpha-D-glucuronate(3-) <-> bis(beta-glucosyluronate)bilirubin + 2 UDP in the intracellular. UDPglucuronate beta-D-glucuronosyltransferase(acceptor-unspecific) (EC 2.4.1.17), encoded by LOC100611992 or UGT2B4 or LOC461287 or LOC461289 or LOC471217 or UGT2B7 or LOC471219 or UGT2A3 or 739942 or UGT2A2 or LOC743607.
- bis(beta-glucosyluronate)bilirubin + 2 H2O + 3 AH2 <-> 2 D-glucopyranuronate + 3 an oxidized electron acceptor + D-Urobilinogen in the intracellular. Bilirubin beta-diglucuronide glucuronosohydrolase (EC 1.-.-.-, 3.2.1.31), encoded by GUSB.
- H(+) + biliverdin(2-) + NADPH <-> NADP(+) + bilirubin(2-) in the intracellular. Bilirubin:NADP+ oxidoreductase (EC 1.3.1.24), encoded by BLVRB or BLVRA.
- holocytochrome c <-> heme b + Apocytochrome c in the intracellular. Cytochrome c apocytochrome-c-lyase (EC 4.4.1.17), encoded by HCCS.
- H2O + heme b + Farnesyl diphosphate <-> diphosphate(3-) + ferroheme o in the intracellular. protoheme IX farnesyltransferase (EC 2.5.1.-), encoded by COX10.
- ferroheme o <-> heme a in the intracellular. R07412, encoded by COX15.
- ATP + L-glutamate + tRNA(Glu) <-> diphosphate(3-) + AMP + L-glutamyl-tRNA(Glu) in the intracellular. L-glutamate:tRNA(Glu) ligase (AMP-forming) (EC 6.1.1.17, 6.1.1.24), encoded by EPRS1 or EARS2.
- 2 H(+) + heme b <-> Fe(2+) + Protoporphyrin in the intracellular. protoheme ferro-lyase (protoporphyrin-forming) (EC 4.99.1.1), encoded by FECH.
- H2O + uroporphyrinogen III(8-) <-> preuroporphyrinogen(8-) in the intracellular. Hydroxymethylbilane hydro-lyase(cyclizing) (EC 4.2.1.75), encoded by UROS.
- H2O + 4 porphobilinogen(1-) <-> 4 NH4(+) + preuroporphyrinogen(8-) in the intracellular. porphobilinogen:(4-[2-carboxyethyl]-3-[carboxymethyl]pyrrol-2-yl)methyltransferase (hydrolysing) (EC 2.5.1.61, 4.2.1.24, 4.3.1.8), encoded by HMBS.
- H(+) + ATP + Cob(I)yrinate a,c diamide <-> adenosylcob(III)yrinate a,c-diamide + triphosphate(4-) in the intracellular. ATP:cob(I)yrinic acid-a,c-diamide Cobeta-adenosyltransferase (EC 2.5.1.17), encoded by MMAB.
- H(+) + cob(I)inamide + ATP <-> triphosphate(4-) + adenosylcobinamide in the intracellular. ATP:cobinamide Cobeta-adenosyltransferase (EC 2.5.1.17), encoded by MMAB.

Genes: ALAS1, ALAS2, CPOX, GUSB, LOC100611992, UGT2B4, LOC461287, LOC461289, LOC471217, UGT2B7, LOC471219, UGT2A3, 739942, UGT2A2, LOC743607, BLVRB, BLVRA, HCCS, COX10, FECH, FTMT, FTH1, FTL, PPOX, UROD, UROS, HMBS, ALAD, EPRS1, EARS2, MMAB, COX15, HMOX2, HMOX1